Organism: Trinickia caryophylli. Proteins placed by automatic annotation (unreviewed entries).

Sub-pathway: carbamoyl phosphate from L-arginine
Step 1 of 2: arginine deiminase (EC 3.5.3.6). Genes: arcA (SAMN06295900_1088, A0A1X7F8L6)
  L-arginine + H2O = L-citrulline + NH4(+) [RHEA:19597]

Pathway: L-arginine degradation via ADI pathway (amino-acid degradation) in Trinickia caryophylli.
